Artificial reactions in Macaca fascicularis
Subsystem of 9541 (GEMsforTrophicLevels), a genome-scale metabolic model of Macaca fascicularis. It holds 18 reactions.

1. HMR_9725
   NADP+ [cytosol] + NADPH [nucleus] ⇌ NADP+ [nucleus] + NADPH [cytosol]

2. vitaminA
   11-cis-retinol [cytosol] + 18-hydroxy-all-trans-retinoate [cytosol] + 18-hydroxy-all-trans-retinoate [endoplasmic reticulum] + 4-hydroxyvitamin A1 [cytosol] + 4-hydroxyvitamin A1 [endoplasmic reticulum] + 4-OH-13-cis-retinal [cytosol] + 4-OH-13-cis-retinal [endoplasmic reticulum] + 4-OH-retinal [cytosol] + 4-OH-retinal [endoplasmic reticulum] + 4-oxo-13-cis-retinoate [endoplasmic reticulum] + 4-oxo-9-cis-retinal [cytosol] + 4-oxo-9-cis-retinal [endoplasmic reticulum] + 4-oxo-9-cis-retinoyl-beta-glucuronide [cytosol] + 4-oxo-9-cis-retinoyl-beta-glucuronide [endoplasmic reticulum] + 4-oxo-all-trans-retinoate [cytosol] + 4-oxo-all-trans-retinoate [endoplasmic reticulum] + 4-oxoretinol [cytosol] + 5,8-epoxy-13-cis-retinoate [cytosol] + 9-cis-retinol [cytosol] + N-retinylidene-N-retinylethanolamine [cytosol] → vitamin A derivatives [cytosol]

3. cofactors_vitamins
   [protein]-N6-(lipoyl)lysine [cytosol] + biotin [cytosol] + CoA [cytosol] + cobamide-coenzyme [mitochondria] + cytochrome-C [mitochondria] + FADH2 [cytosol] + L-carnitine [cytosol] + NADH [cytosol] + NADPH [cytosol] + riboflavin [cytosol] + tetrahydrobiopterin [cytosol] + THF [cytosol] + ubiquinol [mitochondria] + 0.1 vitamin A derivatives [cytosol] + 0.1 vitamin D derivatives [cytosol] + 0.1 vitamin E derivatives [cytosol] → cofactors and vitamins [cytosol]

4. biomass_components
   alanine [cytosol] + arginine [cytosol] + asparagine [cytosol] + aspartate [cytosol] + cholesterol [cytosol] + cholesterol-ester pool [endoplasmic reticulum] + CL pool [cytosol] + cysteine [cytosol] + DNA [nucleus] + DNA-5-methylcytosine [nucleus] + glutamate [cytosol] + glutamine [cytosol] + glycine [cytosol] + histidine [cytosol] + isoleucine [cytosol] + leucine [cytosol] + lipid droplet [cytosol] + lysine [cytosol] + methionine [cytosol] + phenylalanine [cytosol] + phosphatidate-LD-TAG pool [cytosol] + PI pool [cytosol] + proline [cytosol] + RNA [cytosol] + serine [cytosol] + SM pool [cytosol] + threonine [cytosol] + tryptophan [cytosol] + tyrosine [cytosol] + valine [cytosol] + glycogen [cytosol] + cofactors and vitamins [cytosol] → biomass [cytosol] Closed in the default model.

5. HMR Biomass Renal Cancer Reaction, EC 2.5.1.18
   0.0031466 1,2-diacylglycerol-LD-TAG pool [cytosol] + 0.0012642 2-lysolecithin pool [cytosol] + 0.11871 alanine [cytosol] + 0.0009274 arginine [cytosol] + 0.012056 asparagine [cytosol] + 0.69277 aspartate [cytosol] + 0.0082708 cholesterol [cytosol] + 0.0065713 cholesterol-ester pool [endoplasmic reticulum] + 0.00057356 CL pool [cytosol] + 0.0012056 cysteine [cytosol] + 0.007581 DNA [nucleus] + 0.16786 glutamate [cytosol] + 0.19104 glutamine [cytosol] + 0.13911 glycine [cytosol] + 0.028749 histidine [cytosol] + 0.0037096 isoleucine [cytosol] + 0.011129 leucine [cytosol] + 0.009274 lysine [cytosol] + 0.0018548 methionine [cytosol] + 0.017171 PC-LD pool [cytosol] + 0.020051 PE-LD pool [cytosol] + 0.0037096 phenylalanine [cytosol] + 0.016414 phosphatidate-LD-TAG pool [cytosol] + 0.0030972 PI pool [cytosol] + 0.017992 proline [cytosol] + 0.005891 PS-LD pool [cytosol] + 0.0308145 RNA [cytosol] + 0.037096 serine [cytosol] + 0.0024143 SM pool [cytosol] + 0.027482 TAG-LD pool [cytosol] + 0.020403 threonine [cytosol] + 0.0009274 tryptophan [cytosol] + 0.0055644 tyrosine [cytosol] + 0.012056 valine [cytosol] + 0.26551 glycogen [cytosol] + 0.001 cofactors and vitamins [cytosol] + 0.0038601 1-acylglycerol-3P pool [cytosol] → biomass [cytosol] Closed in the default model.

6. vitaminD
   24-oxo-1alpha,23,25-trihydroxyvitamin D3 [cytosol] + 24-oxo-1alpha,23,25-trihydroxyvitamin D3 [mitochondria] + 25-hydroxyvitamin D3-26,23-lactone [cytosol] + 25-hydroxyvitamin D3-26,23-lactone [mitochondria] → vitamin D derivatives [cytosol]

7. vitaminE
   3-carboxy-alpha-chromanol + gamma-CEHC-glucuronide → vitamin E derivatives  (cytosol)

8. xenobiotics
   (1aalpha,2beta,3alpha,11calpha)-1a,2,3,11c-tetrahydro-6,11-dimethylbenzo[6,7]phenanthro[3,4-b]oxirene-2,3-diol [cytosol] + (1R)-hydroxy-(2R)-glutathionyl-1,2-dihydronaphthalene [cytosol] + (1S)-hydroxy-(2S)-glutathionyl-1,2-dihydronaphthalene [cytosol] + 1,2-dihydroxy-3,4-epoxy-1,2,3,4-tetrahydronaphthalene [cytosol] + 1,2-naphthoquinone [cytosol] + 1,4-naphthoquinone [cytosol] + 1-naphthylamine [cytosol] + 1-nitro-5,6-dihydroxy-dihydronaphthalene [cytosol] + 1-nitro-5-glutathionyl-6-hydroxy-5,6-dihydronaphthalene [cytosol] + 1-nitro-5-hydroxy-6-glutathionyl-5,6-dihydronaphthalene [cytosol] + 1-nitro-7-glutathionyl-8-hydroxy-7,8-dihydronaphthalene [cytosol] + 1-nitro-7-hydroxy-8-glutathionyl-7,8-dihydronaphthalene [cytosol] + 2,2-dichloro-1,1-ethanediol [cytosol] + 2,3-dihydro-2-S-glutathionyl-3-hydroxy bromobenzene [cytosol] + 2-bromophenol [cytosol] + 3,4-dihydro-3-hydroxy-4-S-glutathionyl bromobenzene [cytosol] + 3-succinoylpyridine [cytosol] + 4-(methylnitrosamino)-1-(1-oxido-3-pyridinyl)-1-butanone [cytosol] + 4-(methylnitrosamino)-1-(3-pyridyl)-1-butanol glucuronide [cytosol] + 4-(methylnitrosamino)-1-(3-pyridyl-N-oxide)-1-butanol [cytosol] + 4,5-dihydro-4-hydroxy-5-S-glutathionyl-benzo[a]pyrene [cytosol] + 4-bromo-3,5-cyclohexadiene-1,2-dione [cytosol] + 6-[2,3-dihydroxy-1-(hydroxymethyl)propyl]-1,2-dihydro-7-hydroxy-9-methoxy-cyclopenta[c][1]benzopyran-3,4-dione [cytosol] + 7,8-dihydro-7-hydroxy-8-S-glutathionyl-benzo[a]pyrene [cytosol] + 7-hydroxymethyl-12-methylbenz[a]anthracene sulfate [cytosol] + 9-hydroxybenzo[a]pyrene-4,5-oxide [cytosol] + aflatoxin B1-endo-8,9-epoxide [cytosol] + aflatoxin B1-exo-8,9-epoxide-GSH [cytosol] + aflatoxin M1-8,9-epoxide [cytosol] + aflatoxin Q1 [cytosol] + benzo[a]pyrene-7,8-dihydrodiol-9,10-oxide [cytosol] + dichloroacetate [cytosol] + gamma-hydroxy-3-pyridinebutanoate [cytosol] + 2 hydrobromic acid [cytosol] + hydrochloride [cytosol] + nitrogen [cytosol] + NNAL-N-glucuronide [cytosol] + N-nitrosomethanamine [cytosol] + S-(1,2-dichlorovinyl)glutathione [cytosol] + S-(2,2-dichloro-1-hydroxy)ethyl glutathione [cytosol] + S-(2-hydroxyethyl)glutathione [cytosol] + trans-5,6-dihydro-5,6-dihydroxy-7,12-dimethylbenz[a]anthracene [cytosol] + trichloroethanol glucuronide [cytosol] → xenobiotics [extracellular]

9. arachidonates
   (11R)-HPETE [cytosol] + (13E)-11alpha-hydroxy-9,15-dioxoprost-13-enoate [cytosol] + (13E)-tetranor-16-carboxy-LTE4 [peroxisome] + (18R)-hydroxy-(5Z,8Z,11Z,14Z,16E)-eicosapentaenoic acid [cytosol] + 10,11-dihydro-12R-hydroxy-LTC4 [cytosol] + 10,11-dihydro-12R-hydroxy-LTC4 [mitochondria] + 10,11-dihydro-12R-hydroxy-LTC4 [peroxisome] + 10-HETE [cytosol] + 10-HETE [endoplasmic reticulum] + 10-hydroxy-octadec-(12Z)-enoate-9-beta-D-glucuronide [cytosol] + 10-hydroxy-octadec-(12Z)-enoate-9-beta-D-glucuronide [endoplasmic reticulum] + 11,12,15-THETA [cytosol] + 11,12-DHET [cytosol] + 11,12-dihydroxy-(5E,7E,9E,14Z)-eicosatetraenoate [cytosol] + 11,14,15-THETA [cytosol] + 11,15-cyclo-8,12,14-trihydroxy-(5Z,9E)-eicosadienoic acid [cytosol] + 11beta-hydroxyandrost-4-ene-3,17-dione [cytosol] + 11beta-hydroxyandrost-4-ene-3,17-dione [mitochondria] + 11beta-hydroxyandrost-4-ene-3,17-dione [endoplasmic reticulum] + 11-dehydro-thromboxane B2 [cytosol] + 11-HETE [cytosol] + 11-HpODE [cytosol] + 11-trans-LTE4 [cytosol] + 12(R)-HPETE [cytosol] + 12(S)-HHT [cytosol] + 12,20-diHETE [cytosol] + 12,20-diHETE [endoplasmic reticulum] + 12,20-dioxo-LTB4 [cytosol] + 12-epi-LTB4 [cytosol] + 12-hetre [cytosol] + 12-hydroperoxyeicosatetraenoate-glyceryl-ester [cytosol] + 12-hydroxy-13-O-D-glucuronoside-octadec-(9Z)-enoate [cytosol] + 12-hydroxy-13-O-D-glucuronoside-octadec-(9Z)-enoate [endoplasmic reticulum] + 12-hydroxy-arachidonate [endoplasmic reticulum] + 12-O-D-glucuronoside-13-hydroxyoctadec-(9Z)-enoate [cytosol] + 12-O-D-glucuronoside-13-hydroxyoctadec-(9Z)-enoate [endoplasmic reticulum] + 12-oxo-10,11-dihydro-20-COOH-LTB4 [cytosol] + 12-oxo-10,11-dihydro-20-COOH-LTB4 [endoplasmic reticulum] + 12-oxo-c-LTB3 [endoplasmic reticulum] + 12-oxoETE [cytosol] + 13(S)-HODE [cytosol] + 13,14-dihydro-15-keto-PGD2 [cytosol] + 13,14-dihydro-lipoxin A4 [cytosol] + 13-cis-retinoyl-beta-D-glucuronide [endoplasmic reticulum] + 13-HETE [cytosol] + 14,15-DHET [cytosol] + 14,15-EET [endoplasmic reticulum] + 15(S)-HEPE [cytosol] + 15(S)-HETrE [cytosol] + 15-deoxy-delta-12,14-PGD2 [cytosol] + 15-deoxy-delta-12,14-PGJ2 [cytosol] + 15-deoxy-PGD2 [cytosol] + 15-epi-lipoxin A4 [cytosol] + 15-epi-lipoxin A4 [peroxisome] + 15-epi-lipoxin A4 [endoplasmic reticulum] + 15-epi-lipoxin A5 [cytosol] + 15-epi-lipoxin A5 [peroxisome] + 15-epi-lipoxin A5 [endoplasmic reticulum] + 15-epi-lipoxin B4 [cytosol] + 15-epi-lipoxin B4 [peroxisome] + 15-epi-lipoxin B4 [endoplasmic reticulum] + 15-epi-lipoxin B5 [cytosol] + 15-epi-lipoxin B5 [peroxisome] + 15-epi-lipoxin B5 [endoplasmic reticulum] + 15-keto-prostaglandin F2alpha [cytosol] + 15-oxo-prostaglandin E2-glyceryl ester [cytosol] + 16(R)-HETE [cytosol] + 16,18-oxo-18-CoA-dinor-LTE4 [peroxisome] + 17-HETE [cytosol] + 18-COOH-LTB4 [mitochondria] + 18-COOH-LTE4 [peroxisome] + 18-HETE [cytosol] + 18-hydroxy-arachidonate [endoplasmic reticulum] + 19(S)-HETE [cytosol] + 20-hydroxy-5S-HETE [cytosol] + 20-hydroxy-LTB5 [cytosol] + 20-hydroxy-LTB5 [endoplasmic reticulum] + 20-OH-hepoxilin A3 [cytosol] + 20-OH-hepoxilin A3 [endoplasmic reticulum] + 20-trihydroxy-LTB4 [cytosol] + 3(S),10(R)-OH-octadeca-6-trans-4,12-cis-trienoate [mitochondria] + 3(S),10(R)-OH-octadeca-6-trans-4,12-cis-trienoate [peroxisome] + 5(S),6(S)-epoxy-15(R)-HEPE [nucleus] + 5(S)-HEPE [peroxisome] + 5(S)-HpEPE [nucleus] + 5,12,18R-TriHEPE [cytosol] + 5,12,20-TriHETE [cytosol] + 5,12-dihydroxy-(6E)-LTB5 [cytosol] + 5,15-DiHETE [cytosol] + 5,6-DHET [cytosol] + 5,6-EET [endoplasmic reticulum] + 5,6-epoxy-(8Z)-tetradecenoic acid [cytosol] + 5-oxo-12(R)-hydroxy-eicosa-(8E,10E,14Z)-trienoyl-CoA [cytosol] + 5-oxo-12(R)-hydroxy-eicosa-(8E,10E,14Z)-trienoyl-CoA [endoplasmic reticulum] + 5-oxo-12(S)-hydroxy-eicosa-(8E,10E,14Z)-trienoyl-CoA [cytosol] + 5-oxo-12(S)-hydroxy-eicosa-(8E,10E,14Z)-trienoyl-CoA [endoplasmic reticulum] + 6,7-dihydro-12-epi-LTB4 [cytosol] + 6,7-dihydro-12-epi-LTB4 [mitochondria] + 6,7-dihydro-12-epi-LTB4 [peroxisome] + 6,7-dihydro-LTB4 [cytosol] + 6,7-dihydro-LTB4 [mitochondria] + 6,7-dihydro-LTB4 [peroxisome] + 6,7-dihydro-LTB4 [endoplasmic reticulum] + 6-oxo-prostaglandin E1 [cytosol] + 6-oxo-prostaglandin F1alpha [endoplasmic reticulum] + 6-trans-12-epi-LTB4 [cytosol] + 6-trans-12-epi-LTB4 [mitochondria] + 6-trans-12-epi-LTB4 [peroxisome] + 6-trans-LTB4 [cytosol] + 6-trans-LTB4 [mitochondria] + 6-trans-LTB4 [peroxisome] + 7-HETE [cytosol] + 8(S)-HETE [cytosol] + 8,9-DHET [cytosol] + 8,9-EET [endoplasmic reticulum] + 8,9-epoxy-(5Z)-tetradecenoic acid [cytosol] + 8-HETE [cytosol] + 9-HETE [cytosol] + hepoxilin A3-c [cytosol] + hepoxilin A3-c [peroxisome] + leukotriene D5 [cytosol] + lipoxin A4 [nucleus] + lipoxin A4 [peroxisome] + lipoxin A4 [endoplasmic reticulum] + lipoxin B4 [peroxisome] + lipoxin B4 [endoplasmic reticulum] + malonic-dialdehyde [cytosol] + N-acetyl-LTE4 [cytosol] + N-acetyl-LTE4 [nucleus] + omega-carboxy-trinor-LTB4 [mitochondria] + omega-carboxy-trinor-LTB4 [peroxisome] + prostaglandin E2 [endoplasmic reticulum] + prostaglandin E3 [nucleus] + prostaglandin H1 [endoplasmic reticulum] + prostaglandin J2 [endoplasmic reticulum] + prostaglandin-PGB2-glyceryl ester [cytosol] + prostaglandin-PGE2-1-glyceryl ester [cytosol] + prostaglandin-PGE2-3-glyceryl ester [cytosol] + S-(11-hydroxy-9-deoxy-delta12-PGD2)-glutathione [cytosol] + S-(11-OH-9-deoxy-delta9,12-PGD2)-glutathione [cytosol] + S-(PGA1)-glutathione [cytosol] + S-(PGA2)-glutathione [cytosol] + S-(PGJ2)-glutathione [cytosol] + trioxilin A3 [cytosol] + trioxilin A3 [peroxisome] + trioxilin A3 [endoplasmic reticulum] + trioxilin B3 [cytosol] → arachidonate derivatives [extracellular]

10. steroids
   16alpha-hydroxyestrone [cytosol] + 16alpha-hydroxyestrone [endoplasmic reticulum] + 19-hydroxytestosterone [endoplasmic reticulum] + 21-hydroxyallopregnanolone [cytosol] + 27alpha-hydroxy-7-dehydrocholesterol [cytosol] + 2-hydroxy-17beta-estradiol-1-S-glutathione [cytosol] + 2-hydroxy-17beta-estradiol-1-S-glutathione [mitochondria] + 2-hydroxy-17beta-estradiol-1-S-glutathione [peroxisome] + 2-hydroxy-17beta-estradiol-1-S-glutathione [endoplasmic reticulum] + 2-hydroxy-17beta-estradiol-4-S-glutathione [cytosol] + 2-hydroxy-17beta-estradiol-4-S-glutathione [mitochondria] + 2-hydroxy-17beta-estradiol-4-S-glutathione [peroxisome] + 2-hydroxy-17beta-estradiol-4-S-glutathione [endoplasmic reticulum] + 2-hydroxy-3-methoxy-17beta-estradiol [cytosol] + 2-hydroxy-3-methoxyestrone [cytosol] + 2-hydroxyestradiol-17beta [lysosome] + 2-hydroxyestradiol-17beta [endoplasmic reticulum] + 2-hydroxyestrone-1-S-glutathione [cytosol] + 2-hydroxyestrone-1-S-glutathione [mitochondria] + 2-hydroxyestrone-1-S-glutathione [peroxisome] + 2-hydroxyestrone-1-S-glutathione [endoplasmic reticulum] + 2-hydroxyestrone-4-S-glutathione [cytosol] + 2-hydroxyestrone-4-S-glutathione [mitochondria] + 2-hydroxyestrone-4-S-glutathione [peroxisome] + 2-hydroxyestrone-4-S-glutathione [endoplasmic reticulum] + 2-methoxyestradiol-17beta [cytosol] + 2-methoxyestrone [cytosol] + 2-methoxyestrone [endoplasmic reticulum] + 3alpha,7alpha,12alpha,25-tetrahydroxy-5beta-cholestane-24-one [endoplasmic reticulum] + 3alpha-hydroxy-5alpha-pregnan-20-one [cytosol] + 3-monoiodo-L-thyronine [endoplasmic reticulum] + 3-O-methyldopa [cytosol] + 4-(2-amino-3-hydroxyphenyl)-4-oxobutanoic acid-O-glucoside [cytosol] + 4-(methylnitrosamino)-1-(1-oxido-3-pyridinyl)-1-butanone [cytosol] + 4,6,7-trihydroxy-1,2,3,4-tetrahydroisoquinoline [cytosol] + 4,6-dihydroxyquinoline [cytosol] + 4,8-dihydroxyquinoline [cytosol] + 4-hydroxy-17beta-estradiol-2-S-glutathione [cytosol] + 4-hydroxy-17beta-estradiol-2-S-glutathione [mitochondria] + 4-hydroxy-17beta-estradiol-2-S-glutathione [peroxisome] + 4-hydroxy-17beta-estradiol-2-S-glutathione [endoplasmic reticulum] + 4-hydroxy-2-nonenal [cytosol] + 4-hydroxyestrone-2-S-glutathione [cytosol] + 4-hydroxyestrone-2-S-glutathione [mitochondria] + 4-hydroxyestrone-2-S-glutathione [peroxisome] + 4-hydroxyestrone-2-S-glutathione [endoplasmic reticulum] + 4-methoxy-17beta-estradiol [cytosol] + 4-methoxyestrone [cytosol] + estrone-2,3-semiquinone [endoplasmic reticulum] + estrone-3,4-semiquinone [endoplasmic reticulum] + methaneselenol [cytosol] → steroids [extracellular]

11. Generic Human Biomass Reaction
   0.505626 alanine [cytosol] + 0.35926 arginine [cytosol] + 0.279425 asparagine [cytosol] + 0.352607 aspartate [cytosol] + 20.7045 ATP [cytosol] + 0.020401 cholesterol [cytosol] + 0.011658 CL pool [cytosol] + 0.039036 CTP [cytosol] + 0.046571 cysteine [cytosol] + 0.013183 dATP [nucleus] + 0.009442 dCTP [nucleus] + 0.009898 dGTP [nucleus] + 0.013091 dTTP [nucleus] + 0.275194 glucose-6-phosphate [cytosol] + 0.385872 glutamate [cytosol] + 0.325996 glutamine [cytosol] + 0.538891 glycine [cytosol] + 0.036117 GTP [cytosol] + 20.6508 H2O [cytosol] + 0.126406 histidine [cytosol] + 0.286078 isoleucine [cytosol] + 0.545544 leucine [cytosol] + 0.592114 lysine [cytosol] + 0.153018 methionine [cytosol] + 0.154463 PC-LD pool [cytosol] + 0.055374 PE-LD pool [cytosol] + 0.259466 phenylalanine [cytosol] + 0.023315 PI pool [cytosol] + 0.412484 proline [cytosol] + 0.005829 PS-LD pool [cytosol] + 0.392525 serine [cytosol] + 0.017486 SM pool [cytosol] + 0.31269 threonine [cytosol] + 0.013306 tryptophan [cytosol] + 0.159671 tyrosine [cytosol] + 0.053446 UTP [cytosol] + 0.352607 valine [cytosol] + 0.002914 PG-CL pool [cytosol] → 20.6508 ADP [cytosol] + 20.6508 H+ [cytosol] + 20.6508 Pi [cytosol] + biomass [cytosol] Closed in the default model.

12. Biomass maintenance reaction without replication precursors
   0.50563 alanine + 0.35926 arginine + 0.27942 asparagine + 0.35261 aspartate + 20.7045 ATP + 0.020401 cholesterol + 0.011658 CL pool + 0.039036 CTP + 0.046571 cysteine + 0.27519 glucose-6-phosphate + 0.38587 glutamate + 0.326 glutamine + 0.53889 glycine + 0.036117 GTP + 20.6508 H2O + 0.12641 histidine + 0.28608 isoleucine + 0.54554 leucine + 0.59211 lysine + 0.15302 methionine + 0.15446 PC-LD pool + 0.055374 PE-LD pool + 0.25947 phenylalanine + 0.023315 PI pool + 0.41248 proline + 0.005829 PS-LD pool + 0.39253 serine + 0.017486 SM pool + 0.31269 threonine + 0.013306 tryptophan + 0.15967 tyrosine + 0.053446 UTP + 0.35261 valine + 0.002914 PG-CL pool → 20.6508 ADP + 20.6508 H+ + 20.6508 Pi + biomass  (cytosol) Closed in the default model.

13. Biomass maintenance reaction without replication, transcription, and translation precursors
   20.7045 ATP + 0.020401 cholesterol + 0.011658 CL pool + 0.27519 glucose-6-phosphate + 20.6508 H2O + 0.15446 PC-LD pool + 0.055374 PE-LD pool + 0.023315 PI pool + 0.005829 PS-LD pool + 0.017486 SM pool + 0.002914 PG-CL pool → 20.6508 ADP + 20.6508 H+ + 20.6508 Pi + biomass  (cytosol) Closed in the default model.

14. Protein pool for biomass reaction
   0.0721 glycyl-tRNA(gly) + 0.0801 L-alanyl-tRNA(ala) + 0.0512 L-arginyl-tRNA(arg) + 0.0375 L-asparaginyl-tRNA(asn) + 0.0556 L-aspartyl-tRNA(asp) + 0.0183 L-cysteinyl-tRNA(cys) + 0.0428 L-glutaminyl-tRNA(gln) + 0.0783 L-glutamyl-tRNA(glu) + 0.0228 L-histidyl-tRNA(his) + 0.0442 L-isoleucyl-tRNA(ile) + 0.0911 L-leucyl-tRNA(leu) + 0.0719 L-lysyl-tRNA(lys) + 0.0222 L-methionyl-tRNA(met) + 0.0368 L-phenylalanyl-tRNA(phe) + 0.051 L-prolyl-tRNA(pro) + 0.0661 L-seryl-tRNA(ser) + 0.0535 L-threonyl-tRNA(thr) + 0.0098 L-tryptophanyl-tRNA(trp) + 0.0281 L-tyrosyl-tRNA(tyr) + 0.0667 L-valyl-tRNA(val) → 0.0801 tRNA(ala) + 0.0512 tRNA(arg) + 0.0375 tRNA(asn) + 0.0556 tRNA(asp) + 0.0183 tRNA(cys) + 0.0428 tRNA(gln) + 0.0783 tRNA(glu) + 0.0721 tRNA(gly) + 0.0228 tRNA(his) + 0.0442 tRNA(ile) + 0.0911 tRNA(leu) + 0.0719 tRNA(lys) + 0.0222 tRNA(met) + 0.0368 tRNA(phe) + 0.051 tRNA(pro) + 0.0661 tRNA(ser) + 0.0535 tRNA(thr) + 0.0098 tRNA(trp) + 0.0281 tRNA(tyr) + 0.0667 tRNA(val) + protein pool biomass  (cytosol)

15. Generic human cell biomass reaction
   45 ATP [cytosol] + 0.0267 DNA [nucleus] + 45 H2O [cytosol] + 0.1124 RNA [cytosol] + 0.4062 glycogen [cytosol] + 0.0012 cofactor pool biomass [cytosol] + 5.3375 protein pool biomass [cytosol] + 0.2212 lipid pool biomass [cytosol] + 0.4835 metabolite pool biomass [cytosol] → 45 H+ [cytosol] + 45 Pi [cytosol] + biomass [cytosol]

16. Lipid pool for biomass reaction
   0.1155 cholesterol + 0.0115 cholesterol-ester pool + 0.0205 CL pool + 0.5029 PC-LD pool + 0.1905 PE-LD pool + 0.0692 PI pool + 0.019 PS-LD pool + 0.0613 SM pool + 0.0096 PG-CL pool → lipid pool biomass  (cytosol)

17. Small metabolite pool for biomass reaction
   0.0043 (S)-dihydroorotate + 0.0014 2,3-bisphospho-D-glycerate + 0.0022 3-phospho-D-glycerate + 0.0025 3-phosphoserine + 0.0002 acetyl-CoA + 0.0033 ADP + 0.0046 AKG + 0.0404 alanine + 0.0002 AMP + 0.0015 arginine + 0.0012 asparagine + 0.0865 aspartate + 0.0271 ATP + 0.0034 citrate + 0.0234 CoA + 0.0052 CTP + 0.0005 cysteine + 0.0001 dAMP + 0.0002 dCMP + 0.0094 DHAP + 0.0088 fructose-1,6-bisphosphate + 0.0006 fructose-6-phosphate + 0.0028 fumarate + 0.0008 GAP + 0.0002 GDP + 0.0039 glucose-6-phosphate + 0.3694 glutamate + 0.0998 glutamine + 0.0215 glycine + 0.0001 GMP + 0.0179 GSH + 0.0001 GSSG + 0.0039 GTP + 0.0024 histidine + 0.0002 isocitrate + 0.0102 isoleucine + 0.0102 leucine + 0.0029 lysine + 0.0081 malate + 0.0037 methionine + 0.0029 NAD+ + 0.0004 NADH + 0.0002 NADP+ + 0.0004 NADPH + 0.0049 phenylalanine + 0.0102 phenylpyruvate + 0.0071 proline + 0.034 pyruvate + 0.0002 ribose-5-phosphate + 0.0282 serine + 0.0388 threonine + 0.001 tryptophan + 0.0054 tyrosine + 0.0008 UDP + 0.0088 UDP-glucose + 0.0006 UDP-glucuronate + 0.052 UDP-N-acetylglucosamine + 0.0102 UTP + 0.0088 valine → metabolite pool biomass  (cytosol)

18. Cofactors and vitamins pool for biomass reaction
   0.0345 11-cis-retinol [cytosol] + 0.0172 18-hydroxy-all-trans-retinoate [cytosol] + 0.0172 18-hydroxy-all-trans-retinoate [endoplasmic reticulum] + 0.0172 24-oxo-1alpha,23,25-trihydroxyvitamin D3 [cytosol] + 0.0172 24-oxo-1alpha,23,25-trihydroxyvitamin D3 [mitochondria] + 0.0172 25-hydroxyvitamin D3-26,23-lactone [cytosol] + 0.0172 25-hydroxyvitamin D3-26,23-lactone [mitochondria] + 0.0345 3-carboxy-alpha-chromanol [cytosol] + 0.0172 4-hydroxyvitamin A1 [cytosol] + 0.0172 4-hydroxyvitamin A1 [endoplasmic reticulum] + 0.0172 4-OH-13-cis-retinal [cytosol] + 0.0172 4-OH-13-cis-retinal [endoplasmic reticulum] + 0.0172 4-OH-retinal [cytosol] + 0.0172 4-OH-retinal [endoplasmic reticulum] + 0.0345 4-oxo-13-cis-retinoate [endoplasmic reticulum] + 0.0172 4-oxo-9-cis-retinal [cytosol] + 0.0172 4-oxo-9-cis-retinal [endoplasmic reticulum] + 0.0172 4-oxo-9-cis-retinoyl-beta-glucuronide [cytosol] + 0.0172 4-oxo-9-cis-retinoyl-beta-glucuronide [endoplasmic reticulum] + 0.0172 4-oxo-all-trans-retinoate [cytosol] + 0.0172 4-oxo-all-trans-retinoate [endoplasmic reticulum] + 0.0345 4-oxoretinol [cytosol] + 0.0345 5,8-epoxy-13-cis-retinoate [cytosol] + 0.0345 9-cis-retinol [cytosol] + 0.0345 biotin [cytosol] + 0.0345 cobamide-coenzyme [mitochondria] + 0.0345 FADH2 [cytosol] + 0.0345 gamma-CEHC-glucuronide [cytosol] + 0.0345 heme [mitochondria] + 0.0345 L-carnitine [cytosol] + 0.0345 lipoic acid [cytosol] + 0.0345 N-retinylidene-N-retinylethanolamine [cytosol] + 0.0345 pyridoxal-phosphate [cytosol] + 0.0345 riboflavin [cytosol] + 0.0345 tetrahydrobiopterin [cytosol] + 0.0345 THF [cytosol] + 0.0345 thiamin-PP [cytosol] + 0.0345 ubiquinol [mitochondria] → cofactor pool biomass [cytosol]